Prephenate biosynthesis in Thiohalocapsa marina

Class: Metabolic intermediate biosynthesis. Proteins placed by automatic annotation (unreviewed entries).

Sub-pathway: prephenate from chorismate
Step 1 of 1: chorismate mutase (EC 5.4.99.5); prephenate dehydratase (EC 4.2.1.51). Genes: pheA (F2Q65_12030, A0A5M8FN51)
  chorismate = prephenate [RHEA:13897]
  prephenate + H(+) = 3-phenylpyruvate + CO2 + H2O [RHEA:21648]
